A KEGG organism pathway
Organism: Caulobacter flavus (Prokaryotes > Bacteria > Alphaproteobacteria > Caulobacter)
Projected from a reference pathway through KEGG orthologs, so not all of it need apply to this organism.

## Reaction sequence 1
Step 1: Pyruvate + Thiamin diphosphate => 2-(alpha-Hydroxyethyl)thiamine diphosphate. Pyruvate + Thiamin diphosphate <=> 2-(alpha-Hydroxyethyl)thiamine diphosphate + CO2 (R00014, EC 1.2.4.1). Catalysed by pyruvate dehydrogenase E1 component subunit alpha: pdhA (C1707_18540); pyruvate dehydrogenase E1 component subunit beta: C1707_18535; pyruvate dehydrogenase E1 component: C1707_14260.
Step 2: 2-(alpha-Hydroxyethyl)thiamine diphosphate + Enzyme N6-(lipoyl)lysine <=> [Dihydrolipoyllysine-residue acetyltransferase] S-acetyldihydrolipoyllysine + Thiamin diphosphate (R03270, EC 1.2.4.1). Catalysed by pyruvate dehydrogenase E1 component subunit alpha: pdhA; pyruvate dehydrogenase E1 component subunit beta: C1707_18535; pyruvate dehydrogenase E1 component: C1707_14260.
Step 3: [Dihydrolipoyllysine-residue acetyltransferase] S-acetyldihydrolipoyllysine => Acetyl-CoA + Enzyme N6-(dihydrolipoyl)lysine. Acetyl-CoA + Enzyme N6-(dihydrolipoyl)lysine <=> CoA + [Dihydrolipoyllysine-residue acetyltransferase] S-acetyldihydrolipoyllysine (R02569, EC 2.3.1.12). Catalysed by pyruvate dehydrogenase E2 component (dihydrolipoyllysine-residue acetyltransferase): C1707_18530.
- Alternative to steps 1-3: Pyruvate => Acetyl-CoA. Pyruvate + CoA + NAD+ <=> Acetyl-CoA + CO2 + NADH + H+ (R00209, EC 1.2.1.104). Catalysed by pyruvate dehydrogenase E1 component subunit alpha: pdhA; pyruvate dehydrogenase E1 component subunit beta: C1707_18535; pyruvate dehydrogenase E1 component: C1707_14260; dihydrolipoyl dehydrogenase: C1707_07525, lpdA (C1707_18520); pyruvate dehydrogenase E2 component (dihydrolipoyllysine-residue acetyltransferase): C1707_18530.
Step 4: Enzyme N6-(dihydrolipoyl)lysine <=> Enzyme N6-(lipoyl)lysine. Enzyme N6-(dihydrolipoyl)lysine + NAD+ <=> Enzyme N6-(lipoyl)lysine + NADH + H+ (R07618, EC 1.8.1.4). Catalysed by dihydrolipoyl dehydrogenase: C1707_07525, lpdA.

## Reaction sequence 2
Step 1: Octanoyl-[acp] => [Lipoyl-carrier protein E2]-N6-octanoyl-L-lysine. Octanoyl-[acp] + Lipoyl-carrier protein E2 <=> [Lipoyl-carrier protein E2]-N6-octanoyl-L-lysine + Acyl-carrier protein (R12427, EC 2.3.1.181). Catalysed by lipoyl(octanoyl) transferase: C1707_24985.
Step 2: [Lipoyl-carrier protein E2]-N6-octanoyl-L-lysine => Enzyme N6-(dihydrolipoyl)lysine. [Lipoyl-carrier protein E2]-N6-octanoyl-L-lysine + [Fe-S] cluster scaffold protein carrying a [4Fe-4S]2+ cluster + 2 S-Adenosyl-L-methionine + 2 Reduced [2Fe-2S] ferredoxin + 8 H+ <=> Enzyme N6-(dihydrolipoyl)lysine + [Fe-S] cluster scaffold protein + 2 Hydrogen sulfide + 4 Fe2+ + 2 L-Methionine + 2 5'-Deoxyadenosine + 2 Oxidized [2Fe-2S] ferredoxin (R12423, EC 2.8.1.8). Catalysed by lipoyl synthase: lipA (C1707_18495).
Step 3: From the substrate of step 1: Octanoyl-[acp] => [Glycine cleavage system H]-N6-octanoyl-L-lysine. Octanoyl-[acp] + Glycine cleavage system H <=> [Glycine cleavage system H]-N6-octanoyl-L-lysine + Acyl-carrier protein (R12428, EC 2.3.1.181). Catalysed by lipoyl(octanoyl) transferase: C1707_24985.
Step 4: [Glycine cleavage system H]-N6-octanoyl-L-lysine => Dihydrolipoylprotein. [Glycine cleavage system H]-N6-octanoyl-L-lysine + [Fe-S] cluster scaffold protein carrying a [4Fe-4S]2+ cluster + 2 S-Adenosyl-L-methionine + 2 Reduced [2Fe-2S] ferredoxin + 8 H+ <=> Dihydrolipoylprotein + [Fe-S] cluster scaffold protein + 2 Hydrogen sulfide + 4 Fe2+ + 2 L-Methionine + 2 5'-Deoxyadenosine + 2 Oxidized [2Fe-2S] ferredoxin (R12424, EC 2.8.1.8). Catalysed by lipoyl synthase: lipA.

## Reaction sequence 3
Step 1: Glycine + Lipoylprotein <=> [Protein]-S8-aminomethyldihydrolipoyllysine + CO2 (R03425, EC 1.4.4.2). Catalysed by glycine cleavage system P protein (glycine dehydrogenase) subunit 1: C1707_09075; glycine cleavage system P protein (glycine dehydrogenase) subunit 2: C1707_09070.
Step 2: [Protein]-S8-aminomethyldihydrolipoyllysine + Tetrahydrofolate <=> Dihydrolipoylprotein + 5,10-Methylenetetrahydrofolate + Ammonia (R04125, EC 2.1.2.10). Catalysed by glycine cleavage system T protein (aminomethyltransferase): C1707_09090.
Step 3: Dihydrolipoylprotein <=> Lipoylprotein. Dihydrolipoylprotein + NAD+ <=> Lipoylprotein + NADH + H+ (R03815, EC 1.8.1.4). Catalysed by dihydrolipoyl dehydrogenase: C1707_07525, lpdA.
Step 4: From the substrate of step 2: Glycine + Tetrahydrofolate => Ammonia + 5,10-Methylenetetrahydrofolate. Glycine + Tetrahydrofolate + NAD+ <=> 5,10-Methylenetetrahydrofolate + Ammonia + CO2 + NADH + H+ (R01221, EC 1.4.1.27). Catalysed by glycine cleavage system P protein (glycine dehydrogenase) subunit 1: C1707_09075; glycine cleavage system P protein (glycine dehydrogenase) subunit 2: C1707_09070; dihydrolipoyl dehydrogenase: C1707_07525, lpdA; glycine cleavage system T protein (aminomethyltransferase): C1707_09090; glycine cleavage system H protein: gcvH (C1707_09085).

## Further reactions
- 2-Oxoglutarate + Thiamin diphosphate => 3-Carboxy-1-hydroxypropyl-ThPP. 2-Oxoglutarate + Thiamin diphosphate <=> 3-Carboxy-1-hydroxypropyl-ThPP + CO2 (R00621, EC 1.2.4.2). Catalysed by 2-oxoglutarate dehydrogenase E1 component: sucA (C1707_04110).
- 3-Carboxy-1-hydroxypropyl-ThPP + Enzyme N6-(lipoyl)lysine <=> [Dihydrolipoyllysine-residue succinyltransferase] S-succinyldihydrolipoyllysine + Thiamin diphosphate (R03316, EC 1.2.4.2). Catalysed by 2-oxoglutarate dehydrogenase E1 component: sucA.
- [Dihydrolipoyllysine-residue succinyltransferase] S-glutaryldihydrolipoyllysine => Enzyme N6-(dihydrolipoyl)lysine + Glutaryl-CoA. Glutaryl-CoA + Enzyme N6-(dihydrolipoyl)lysine <=> CoA + [Dihydrolipoyllysine-residue succinyltransferase] S-glutaryldihydrolipoyllysine (R02571, EC 2.3.1.61). Catalysed by 2-oxoglutarate dehydrogenase E2 component (dihydrolipoamide succinyltransferase): C1707_04115.
- [Dihydrolipoyllysine-residue succinyltransferase] S-succinyldihydrolipoyllysine => Succinyl-CoA + Enzyme N6-(dihydrolipoyl)lysine. Succinyl-CoA + Enzyme N6-(dihydrolipoyl)lysine <=> CoA + [Dihydrolipoyllysine-residue succinyltransferase] S-succinyldihydrolipoyllysine (R02570, EC 2.3.1.61). Catalysed by 2-oxoglutarate dehydrogenase E2 component (dihydrolipoamide succinyltransferase): C1707_04115.

Name of this pathway: Lipoic acid metabolism - Caulobacter flavus
KEGG pathway cfh00785
Class: Metabolism > Metabolism of cofactors and vitamins

## Modules complete in this genome
- Glycine cleavage system (M00621)
- Pyruvate oxidation, pyruvate => acetyl-CoA (M00307)
- Lipoic acid biosynthesis, plants and bacteria, octanoyl-ACP => dihydrolipoyl-E2/H (M00881)
